# Purine metabolism - Imperialibacter sp. tig00000051
KEGG pathway imp00230
Organism: Imperialibacter sp. tig00000051 (Prokaryotes > Bacteria > Bacteroidota > Imperialibacter)
The steps and any description are KEGG's general ones. This genome's genes are matched to them by orthology.
Only part of this genome's gene assignments is listed here.
Class: Metabolism > Nucleotide metabolism

De novo purine biosynthesis, PRPP + glutamine => IMP (module M00048, complete in this genome):
Step 1: 5-Phospho-alpha-D-ribose 1-diphosphate + L-Glutamine => 5-Phosphoribosylamine. Reaction R01072.
Step 2: 5-Phosphoribosylamine => 5'-Phosphoribosylglycinamide. ATP + 5-Phosphoribosylamine + Glycine <=> ADP + Orthophosphate + 5'-Phosphoribosylglycinamide (R04144, EC 6.3.4.13). Catalysed by phosphoribosylamine---glycine ligase: purD (ACMVP2_07665).
Step 3: 5'-Phosphoribosylglycinamide => 5'-Phosphoribosyl-N-formylglycinamide. 10-Formyltetrahydrofolate + 5'-Phosphoribosylglycinamide <=> Tetrahydrofolate + 5'-Phosphoribosyl-N-formylglycinamide (R04325, EC 2.1.2.2). Catalysed by phosphoribosylglycinamide formyltransferase 1: purN (ACMVP2_11120).
Step 4: 5'-Phosphoribosyl-N-formylglycinamide => 2-(Formamido)-N1-(5'-phosphoribosyl)acetamidine. ATP + 5'-Phosphoribosyl-N-formylglycinamide + L-Glutamine + H2O <=> ADP + Orthophosphate + 2-(Formamido)-N1-(5'-phosphoribosyl)acetamidine + L-Glutamate (R04463, EC 6.3.5.3). Catalysed by phosphoribosylformylglycinamidine synthase: purL (ACMVP2_04340).
Step 5: 2-(Formamido)-N1-(5'-phosphoribosyl)acetamidine => Aminoimidazole ribotide. Reaction R04208.
Step 6: Aminoimidazole ribotide => 5-Carboxyamino-1-(5-phospho-D-ribosyl)imidazole. Reaction R07404.
Step 7: 5-Carboxyamino-1-(5-phospho-D-ribosyl)imidazole <=> 1-(5-Phospho-D-ribosyl)-5-amino-4-imidazolecarboxylate. Reaction R07405.
Step 8: 1-(5-Phospho-D-ribosyl)-5-amino-4-imidazolecarboxylate <=> 1-(5'-Phosphoribosyl)-5-amino-4-(N-succinocarboxamide)-imidazole. ATP + 1-(5-Phospho-D-ribosyl)-5-amino-4-imidazolecarboxylate + L-Aspartate <=> ADP + Orthophosphate + 1-(5'-Phosphoribosyl)-5-amino-4-(N-succinocarboxamide)-imidazole (R04591, EC 6.3.2.6). Catalysed by phosphoribosylaminoimidazole-succinocarboxamide synthase: ACMVP2_22510.
Step 9: 1-(5'-Phosphoribosyl)-5-amino-4-(N-succinocarboxamide)-imidazole <=> 1-(5'-Phosphoribosyl)-5-amino-4-imidazolecarboxamide. 1-(5'-Phosphoribosyl)-5-amino-4-(N-succinocarboxamide)-imidazole <=> Fumarate + 1-(5'-Phosphoribosyl)-5-amino-4-imidazolecarboxamide (R04559, EC 4.3.2.2). Catalysed by adenylosuccinate lyase: purB (ACMVP2_06860).
Step 10: 1-(5'-Phosphoribosyl)-5-amino-4-imidazolecarboxamide => 1-(5'-Phosphoribosyl)-5-formamido-4-imidazolecarboxamide. 10-Formyltetrahydrofolate + 1-(5'-Phosphoribosyl)-5-amino-4-imidazolecarboxamide <=> Tetrahydrofolate + 1-(5'-Phosphoribosyl)-5-formamido-4-imidazolecarboxamide (R04560, EC 2.1.2.3). Catalysed by phosphoribosylaminoimidazolecarboxamide formyltransferase / IMP cyclohydrolase: purH (ACMVP2_11115).
Step 11: 1-(5'-Phosphoribosyl)-5-formamido-4-imidazolecarboxamide <=> IMP. IMP + H2O <=> 1-(5'-Phosphoribosyl)-5-formamido-4-imidazolecarboxamide (R01127, EC 3.5.4.10). Catalysed by phosphoribosylaminoimidazolecarboxamide formyltransferase / IMP cyclohydrolase: purH.

Guanine ribonucleotide biosynthesis, IMP => GDP,GTP (module M00050, complete in this genome):
Step 1: IMP => Xanthosine 5'-phosphate. IMP + NAD+ + H2O <=> Xanthosine 5'-phosphate + NADH + H+ (R01130, EC 1.1.1.205). Catalysed by IMP dehydrogenase: guaB (ACMVP2_12580).
Step 2: Xanthosine 5'-phosphate => GMP. ATP + Xanthosine 5'-phosphate + Ammonia <=> AMP + Diphosphate + GMP (R01230, EC 6.3.5.2). Catalysed by GMP synthase (glutamine-hydrolysing): guaA (ACMVP2_00925). Alternatively: ATP + Xanthosine 5'-phosphate + L-Glutamine + H2O <=> AMP + Diphosphate + GMP + L-Glutamate (R01231, EC 6.3.5.2). Catalysed by GMP synthase (glutamine-hydrolysing): guaA.
Step 3: GMP <=> GDP. ATP + GMP <=> ADP + GDP (R00332, EC 2.7.4.8). Catalysed by guanylate kinase: gmk (ACMVP2_05370).
Step 4: GDP <=> GTP. ATP + GDP <=> ADP + GTP (R00330, EC 2.7.4.6). Catalysed by nucleoside-diphosphate kinase: ndk (ACMVP2_08765).

Adenine ribonucleotide biosynthesis, IMP => ADP,ATP (module M00049, complete in this genome):
Step 1: IMP => N6-(1,2-Dicarboxyethyl)-AMP. Reaction R01135.
Step 2: N6-(1,2-Dicarboxyethyl)-AMP => AMP. N6-(1,2-Dicarboxyethyl)-AMP <=> Fumarate + AMP (R01083, EC 4.3.2.2). Catalysed by adenylosuccinate lyase: purB.
Step 3: AMP <=> ADP. Reaction R00127 or R00333.
Step 4: ADP <=> ATP. ATP + NDP <=> ADP + Nucleoside triphosphate (R00331, EC 2.7.4.6). Catalysed by nucleoside-diphosphate kinase: ndk.

Further reactions:
IMP => Inosine. IMP + H2O <=> Inosine + Orthophosphate (R01126, EC 3.1.3.5). Catalysed by 5'/3'-nucleotidase: surE (ACMVP2_16540).
AMP => Adenosine. AMP + H2O <=> Adenosine + Orthophosphate (R00183, EC 3.1.3.5). Catalysed by 5'/3'-nucleotidase: surE.
GMP => Guanosine. GMP + H2O <=> Guanosine + Orthophosphate (R01227, EC 3.1.3.5). Catalysed by 5'/3'-nucleotidase: surE.
Adenine => Hypoxanthine. Adenine + H2O <=> Hypoxanthine + Ammonia (R01244, EC 3.5.4.2). Catalysed by adenine deaminase: ade (ACMVP2_18135).
Hypoxanthine => IMP. IMP + Diphosphate <=> Hypoxanthine + 5-Phospho-alpha-D-ribose 1-diphosphate (R01132, EC 2.4.2.8). Catalysed by hypoxanthine phosphoribosyltransferase: hpt (ACMVP2_13790).
dADP <=> dATP. ATP + dADP <=> ADP + dATP (R01137, EC 2.7.4.6). Catalysed by nucleoside-diphosphate kinase: ndk.
dAMP <=> Deoxyadenosine. dAMP + H2O <=> Deoxyadenosine + Orthophosphate (R02088, EC 3.1.3.5). Catalysed by 5'/3'-nucleotidase: surE.
Xanthine => Xanthosine 5'-phosphate. Xanthosine 5'-phosphate + Diphosphate <=> Xanthine + 5-Phospho-alpha-D-ribose 1-diphosphate (R02142, EC 2.4.2.8). Catalysed by hypoxanthine phosphoribosyltransferase: hpt.
Xanthosine 5'-phosphate => Xanthosine. Xanthosine 5'-phosphate + H2O <=> Xanthosine + Orthophosphate (R02719, EC 3.1.3.5). Catalysed by 5'/3'-nucleotidase: surE.
Guanine => GMP. GMP + Diphosphate <=> Guanine + 5-Phospho-alpha-D-ribose 1-diphosphate (R01229, EC 2.4.2.8). Catalysed by hypoxanthine phosphoribosyltransferase: hpt.
dGDP <=> dGTP. ATP + dGDP <=> ADP + dGTP (R01857, EC 2.7.4.6). Catalysed by nucleoside-diphosphate kinase: ndk.
dGTP => dGMP. dGTP + H2O <=> dGMP + Diphosphate (R01855, EC 3.6.1.-). Catalysed by XTP/dITP diphosphohydrolase: rdgB (ACMVP2_08740).
dGMP <=> Deoxyguanosine. dGMP + H2O <=> Deoxyguanosine + Orthophosphate (R01968, EC 3.1.3.5). Catalysed by 5'/3'-nucleotidase: surE.
dGMP <=> dGDP. ATP + dGMP <=> ADP + dGDP (R02090, EC 2.7.4.8). Catalysed by guanylate kinase: gmk.
N6-Succino-2-amino-2'-deoxyadenylate => dZMP. N6-Succino-2-amino-2'-deoxyadenylate <=> dZMP + Fumarate (R12851, EC 4.3.2.2). Catalysed by adenylosuccinate lyase: purB.
dZMP => dZDP. dZMP + ATP <=> dZDP + ADP (R12852, EC 2.7.4.8). Catalysed by guanylate kinase: gmk.
dZDP => dZTP. dZDP + ATP <=> dZTP + ADP (R12853, EC 2.7.4.6). Catalysed by nucleoside-diphosphate kinase: ndk.
GTP => Guanosine 3'-diphosphate 5'-triphosphate. ATP + GTP <=> AMP + Guanosine 3'-diphosphate 5'-triphosphate (R00429, EC 2.7.6.5). Catalysed by GTP diphosphokinase / guanosine-3',5'-bis(diphosphate) 3'-diphosphatase: ACMVP2_06675.
Guanosine 3',5'-bis(diphosphate) <=> GDP. Guanosine 3',5'-bis(diphosphate) + H2O <=> GDP + Diphosphate (R00336, EC 3.1.7.2). Catalysed by GTP diphosphokinase / guanosine-3',5'-bis(diphosphate) 3'-diphosphatase: ACMVP2_06675.
ITP => IDP. ITP + H2O <=> IDP + Orthophosphate (R00719, EC 3.6.1.73). Catalysed by inosine/xanthosine triphosphatase: yjjX (ACMVP2_10905).
IDP <=> ITP. ATP + IDP <=> ADP + ITP (R00722, EC 2.7.4.6). Catalysed by nucleoside-diphosphate kinase: ndk.
ITP => IMP. ITP + H2O <=> IMP + Diphosphate (R00720, EC 3.6.1.66). Catalysed by XTP/dITP diphosphohydrolase: rdgB.
XTP => Xanthosine 5'-phosphate. XTP + H2O <=> Xanthosine 5'-phosphate + Diphosphate (R02720, EC 3.6.1.66). Catalysed by XTP/dITP diphosphohydrolase: rdgB.
dIDP <=> dITP. ATP + dIDP <=> ADP + dITP (R03530, EC 2.7.4.6). Catalysed by nucleoside-diphosphate kinase: ndk.
dITP => 2'-Deoxyinosine 5'-phosphate. dITP + H2O <=> 2'-Deoxyinosine 5'-phosphate + Diphosphate (R03531, EC 3.6.1.66). Catalysed by XTP/dITP diphosphohydrolase: rdgB.
3'-AMP => Adenosine. 3'-AMP + H2O <=> Adenosine + Orthophosphate (R01562, EC 3.1.3.6). Catalysed by 5'/3'-nucleotidase: surE.
Guanosine 3'-phosphate => Guanosine. Guanosine 3'-phosphate + H2O <=> Guanosine + Orthophosphate (R02148, EC 3.1.3.6). Catalysed by 5'/3'-nucleotidase: surE.
Sulfate => Adenylyl sulfate. ATP + Sulfate <=> Diphosphate + Adenylyl sulfate (R00529, EC 2.7.7.4). Catalysed by sulfate adenylyltransferase subunit 1: cysN (ACMVP2_11470); sulfate adenylyltransferase subunit 2: cysD (ACMVP2_11475).
Adenylyl sulfate => 3'-Phosphoadenylyl sulfate. ATP + Adenylyl sulfate <=> ADP + 3'-Phosphoadenylyl sulfate (R00509, EC 2.7.1.25). Catalysed by adenylylsulfate kinase: cysC (ACMVP2_11480).

Modules complete in this genome:
De novo purine biosynthesis, PRPP + glutamine => IMP (M00048)
Adenine ribonucleotide biosynthesis, IMP => ADP,ATP (M00049)
Guanine ribonucleotide biosynthesis, IMP => GDP,GTP (M00050)
